Carbon fixation pathways in prokaryotes - Pseudomonas poae
KEGG pathway ppz00720
Organism: Pseudomonas poae (Prokaryotes > Bacteria > other Gammaproteobacteria > Pseudomonas)
Genes are placed on KEGG's reference pathway by orthology. The organism may not use every step.
Class: Metabolism > Energy metabolism

Carbon fixation is an important pathway for autotrophs living in various environments. Plants and cyanobacteria fix CO2 as organic compounds using solar energy mainly by the reductive pentose phosphate cycle (also called Calvin cycle, Calvin-Benson cycle, or Calvin-Benson-Bassham cycle). There are, at least, five additional carbon fixation pathways known to exist in autotrophic bacteria and archaea, which differ in reducing compounds, energy source, and oxygen sensitivity of enzymes. (i) The reductive citric acid cycle (Arnon-Buchanan cycle) is found in microaerophiles and anaerobes, such as green sulfur bacteria. In one complete turn of this cycle, four molecules of CO2 are fixed by the enzymes that are sensitive to oxygen, resulting in the production of one molecule of oxaloacetate, which is itself an intermediate of the cycle. (ii) The reductive acetyl-CoA pathway (Wood-Ljungdahl pathway) is found in strictly anaerobic bacteria and archaea (Proteobacteria, Planctomycetes, Spirochaetes, and Euryarchaeota), some of which are methane-forming. A bifunctional enzyme, carbon monoxide dehydrogenase/acetyl-CoA synthase, catalyzes the reactions from CO2 to CO and from CO2 to a methyl group, and then to generate acetyl-CoA. (iii) The 3-hydroxypropionate bicycle is found in some green non-sulphur bacteria of the family Chloroflexaceae. In one complete turn of this bicycle, three molecules of bicarbonate are converted into one molecule of pyruvate. In addition, this bicycle provides the secondary benefit of useful intermediates for biosynthesis: acetyl-CoA, glyoxylate, and succinyl-CoA. (iv) The hydroxypropionate-hydroxybutyrate cycle is found in aerobic Crenarchaeota, Acidianus, Metallosphaera, and Sulfolobales. Some of the intermediates and the carboxylation reactions are the same as in the 3-hydroxypropionate bicycle. One complete turn of this cycle generates two molecules of acetyl-CoA, one of which is reutilized in the the cycle and the other is removed for cell material biosynthesis. (v) The dicarboxylate-hydroxybutyrate cycle was named after its intermediates: succinate (a kind of dicarboxylate) and hydroxybutyrate. This cycle has been found only in Ignicoccus hospitals, a strictly anaerobic hyperthermophilic archaea. Recent genome study suggests that this cycle may exist in Desulfurococcales (to which Ignicoccus belongs) and Thermoproteales (a taxon close to the origin of archaea). The first half of the cycle, from acetyl-CoA to succinate-CoA, corresponds to the reductive citric acid cycle and the latter half of the cycle, from succinate-CoA to two molecules of acetyl-CoA, corresponds to the hydroxypropionate-hydroxybutyrate cycle.

Reductive citrate cycle (Arnon-Buchanan cycle) (module M00173, partly present)
1) Acetyl-CoA => Pyruvate. Reaction R01196 or R10866. No gene is listed for this step.
2) Pyruvate => Phosphoenolpyruvate. ATP + Pyruvate + H2O <=> AMP + Phosphoenolpyruvate + Orthophosphate (R00199, EC 2.7.9.2). Catalysed by pyruvate, water dikinase: H045_13995.
3) Phosphoenolpyruvate => Oxaloacetate. Orthophosphate + Oxaloacetate <=> H2O + Phosphoenolpyruvate + CO2 (R00345, EC 4.1.1.31). Catalysed by phosphoenolpyruvate carboxylase: H045_03020.
* Alternative to steps 2-3: Pyruvate => Oxaloacetate. ATP + Pyruvate + HCO3- <=> ADP + Orthophosphate + Oxaloacetate (R00344, EC 6.4.1.1). Catalysed by pyruvate carboxylase subunit A: H045_20715; pyruvate carboxylase subunit B: H045_20710.
4) Oxaloacetate => (S)-Malate. Reaction R00342. No gene is listed for this step.
5) (S)-Malate <=> Fumarate. (S)-Malate <=> Fumarate + H2O (R01082, EC 4.2.1.2). Catalysed by fumarate hydratase, class I: H045_15630; fumarate hydratase, class II: fumC (H045_01140), H045_12570.
6) Fumarate <=> Succinate. Quinone + Succinate <=> Hydroquinone + Fumarate (R02164, EC 1.3.5.1). Catalysed by succinate dehydrogenase flavoprotein subunit: sdhA (H045_05305); succinate dehydrogenase iron-sulfur subunit: sdhB (H045_05310); succinate dehydrogenase cytochrome b subunit: H045_05295; succinate dehydrogenase membrane anchor subunit: H045_05300.
7) Succinate => Succinyl-CoA. ATP + Succinate + CoA <=> ADP + Orthophosphate + Succinyl-CoA (R00405, EC 6.2.1.5). Catalysed by succinyl-CoA synthetase alpha subunit: H045_05335; succinyl-CoA synthetase beta subunit: sucC (H045_05330).
8) Succinyl-CoA => 2-Oxoglutarate. Reaction R01197. No gene is listed for this step.
9) 2-Oxoglutarate => Isocitrate. Isocitrate + NADP+ <=> 2-Oxoglutarate + CO2 + NADPH + H+ (R00267, EC 1.1.1.42). Catalysed by isocitrate dehydrogenase: H045_11230, H045_11235.
10) Isocitrate => cis-Aconitate. Isocitrate <=> cis-Aconitate + H2O (R01900, EC 4.2.1.3). Catalysed by aconitate hydratase 2 / 2-methylisocitrate dehydratase: H045_09545; aconitate hydratase A / 2-methylisocitrate dehydratase: acnA (H045_04225).
11) cis-Aconitate => Citrate. Citrate <=> cis-Aconitate + H2O (R01325, EC 4.2.1.3). Catalysed by aconitate hydratase 2 / 2-methylisocitrate dehydratase: H045_09545; aconitate hydratase A / 2-methylisocitrate dehydratase: acnA.
12) Citrate => (3S)-Citryl-CoA. Reaction R01322. No gene is listed for this step.
13) (3S)-Citryl-CoA => Oxaloacetate + Acetyl-CoA. Reaction R00354. No gene is listed for this step.

Further reactions
* Acetyl-CoA => Malonyl-CoA. ATP + Acetyl-CoA + HCO3- <=> ADP + Orthophosphate + Malonyl-CoA (R00742, EC 6.4.1.2). Catalysed by acetyl-CoA carboxylase, biotin carboxylase subunit: H045_23870; acetyl-CoA carboxylase carboxyl transferase subunit alpha: H045_03240; acetyl-CoA carboxylase carboxyl transferase subunit beta: H045_12170; acetyl-CoA carboxylase biotin carboxyl carrier protein: H045_23875.
* Acetoacetyl-CoA => Acetyl-CoA. 2 Acetyl-CoA <=> CoA + Acetoacetyl-CoA (R00238, EC 2.3.1.9). Catalysed by acetyl-CoA C-acetyltransferase: H045_06265, H045_08645, H045_10180, H045_23970.
* 10-Formyltetrahydrofolate => 5,10-Methenyltetrahydrofolate. 5,10-Methenyltetrahydrofolate + H2O <=> 10-Formyltetrahydrofolate + H+ (R01655, EC 3.5.4.9). Catalysed by methylenetetrahydrofolate dehydrogenase (NADP+) / methenyltetrahydrofolate cyclohydrolase: H045_11765.
* 5,10-Methenyltetrahydrofolate => 5,10-Methylenetetrahydrofolate. 5,10-Methylenetetrahydrofolate + NADP+ <=> 5,10-Methenyltetrahydrofolate + NADPH (R01220, EC 1.5.1.5). Catalysed by methylenetetrahydrofolate dehydrogenase (NADP+) / methenyltetrahydrofolate cyclohydrolase: H045_11765.
* 5,10-Methylenetetrahydrofolate => 5-Methyltetrahydrofolate. 5-Methyltetrahydrofolate + NAD+ <=> 5,10-Methylenetetrahydrofolate + NADH + H+ (R07168, EC 1.5.1.54). Catalysed by methylenetetrahydrofolate reductase (NADH): H045_19035.
* Acetyl-CoA <=> Acetyl phosphate. Acetyl-CoA + Orthophosphate <=> CoA + Acetyl phosphate (R00230, EC 2.3.1.8). Catalysed by phosphate acetyltransferase: H045_00640.
* Acetate => Acetyl-CoA. ATP + Acetate + CoA <=> AMP + Diphosphate + Acetyl-CoA (R00235, EC 6.2.1.1). Catalysed by acetyl-CoA synthetase: H045_08635, H045_14870.
